Organism: Strigops habroptila. Proteins placed by automatic annotation (unreviewed entries).

Sub-pathway: creatine from L-arginine and glycine
Step 1 of 2: glycine amidinotransferase (EC 2.1.4.1). Genes: GATM (A0A672UXQ1)
  L-arginine + glycine = guanidinoacetate + L-ornithine [RHEA:13201]

Not placed at a step:
Other members. Genes: GAMT (A0A672U5L4)

Pathway: creatine biosynthesis (amine and polyamine biosynthesis) in Strigops habroptila.
